Lactobacillus panisapium ESL0416

Carbohydrate-active enzymes of this genome, by CAZy family (locus or protein name [GenBank protein]).
Taxonomy ID: 2012495
Lineage: cellular organisms; Bacteria; Bacillati; Bacillota; Bacilli; Lactobacillales; Lactobacillaceae; Lactobacillus
Glycoside Hydrolases (GH) in 46 proteins; GlycosylTransferases (GT) in 17 proteins; Carbohydrate Esterases (CE) in 1 proteins; Carbohydrate-Binding Modules (CBM) in 4 proteins

GH1
  GYM71_04230 [QYN52658.1]
  GYM71_02140 [QYN52292.1]
  GYM71_07605 [QYN53288.1]
  GYM71_09560 (AscB) [QYN53649.1]
  GYM71_04250 [QYN52662.1]
  GYM71_07070 [QYN53197.1]
  GYM71_00090 [QYN51918.1]
  GYM71_05980 [QYN52994.1]
  GYM71_04210 [QYN52654.1]
  GYM71_02860 [QYN52400.1]
  GYM71_08055 [QYN53375.1]
GH2
  GYM71_04190 [QYN52650.1]
GH3
  GYM71_04165 [QYN52645.1]
  GYM71_00375 (BglX) [QYN51971.1]
GH4
  GYM71_09530 [QYN53644.1]
GH13
  GYM71_09605 [QYN53658.1]
  GYM71_00510 (TreC) [QYN51997.1]
  GYM71_09650 [QYN53667.1]
GH25
  GYM71_07090 (fragment) [QYN53199.1]
  GYM71_06260 [QYN53045.1]
  GYM71_03345 [QYN52490.1]
GH28
  GYM71_03415 [QYN52503.1]
GH29
  GYM71_09730 [QYN53682.1]
GH31+CBM32
  GYM71_02220 [QYN52307.1]
  GYM71_09495 [QYN53637.1]
GH32
  GYM71_00835 [QYN52053.1]
  GYM71_02920 [QYN52412.1]
  GYM71_08335 [QYN53422.1]
  GYM71_00385 [QYN51972.1]
  GYM71_00845 [QYN52055.1]
GH38
  GYM71_07665 [QYN53300.1]
  GYM71_07670 [QYN53301.1]
GH39
  GYM71_04200 [QYN52652.1]
  GYM71_04220 [QYN52656.1]
GH65
  GYM71_09640 [QYN53665.1]
GH73
  GYM71_03130 [QYN52452.1]
  GYM71_09150 [QYN53574.1]
GH78
  GYM71_02085 [QYN52281.1]
  GYM71_04160 [QYN53818.1]
GH106
  GYM71_09100 (fragment) [QYN53564.1]
GH170
  GYM71_08620 [QYN53476.1]
  GYM71_08625 [QYN53477.1]
  GYM71_09720 [QYN53680.1]
GH172
  GYM71_09800 [QYN53695.1]
  GYM71_01735 [QYN52222.1]
GT2
  GYM71_07695 [QYN53306.1]
  GYM71_01775 [QYN52228.1]
  GYM71_01035 [QYN52091.1]
GT4
  GYM71_03940 [QYN52606.1]
  GYM71_02370 [QYN52334.1]
  GYM71_02665 [QYN52362.1]
  GYM71_02660 [QYN52361.1]
GT8
  GYM71_00710 [QYN52030.1]
  GYM71_05455 [QYN52894.1]
  GYM71_00715 [QYN52031.1]
GT26
  GYM71_02365 [QYN52333.1]
GT28
  GYM71_04505 (MurG) [QYN52711.1]
GT32
  GYM71_03095 [QYN52446.1]
GT51
  GYM71_06915 [QYN53170.1]
  GYM71_05055 [QYN52817.1]
GT119
  GYM71_04645 [QYN52738.1]
  GYM71_04375 [QYN52685.1]
CE9
  GYM71_09490 (NagA) [QYN53636.1]
CBM34+GH13
  GYM71_09645 [QYN53666.1]
CBM50
  GYM71_04835 [QYN52775.1]